A KEGG organism pathway
Organism: Paralichthys olivaceus (Japanese flounder) (Eukaryotes > Animals > Fishes > other Teleostei)
The steps and any description are KEGG's general ones. This genome's genes are matched to them by orthology.

[Reaction sequence 1 (genes listed for only part of it)]
(1) D-Galactose <=> alpha-D-Galactose (R10619, EC 5.1.3.3). Catalysed by aldose 1-epimerase: galm (109639864).
(2) alpha-D-Galactose => alpha-D-Galactose 1-phosphate. Reaction R01092. No gene is listed for this step.
(3) alpha-D-Galactose 1-phosphate + UDP-glucose <=> UDP-alpha-D-galactose + D-Glucose 1-phosphate. UDP-glucose + alpha-D-Galactose 1-phosphate <=> D-Glucose 1-phosphate + UDP-alpha-D-galactose (R00955, EC 2.7.7.12). Catalysed by UDPglucose--hexose-1-phosphate uridylyltransferase: galt (109626364).
(4) UDP-alpha-D-galactose <=> UDP-glucose. UDP-glucose <=> UDP-alpha-D-galactose (R00291, EC 5.1.3.2). Catalysed by UDP-glucose 4-epimerase: gale (109642970).

[Further reactions]
  D-Galactose <=> Galactitol. D-Galactose + NADH + H+ <=> Galactitol + NAD+ (R01093, EC 1.1.1.21). Catalysed by aldehyde reductase: 109632879.
  D-Tagatose 6-phosphate <=> D-Tagatose 1,6-bisphosphate. D-Tagatose 6-phosphate + ATP <=> D-Tagatose 1,6-bisphosphate + ADP (R03236, EC 2.7.1.11). Catalysed by 6-phosphofructokinase 1: 109642881, pfkla (109631355), pfkmb (109629163), pfkpa (109629761), pfkma (109630473).
  D-Tagatose 6-phosphate <=> D-Tagatose 1,6-bisphosphate. CTP + D-Tagatose 6-phosphate <=> CDP + D-Tagatose 1,6-bisphosphate (R03237, EC 2.7.1.11). Catalysed by 6-phosphofructokinase 1: 109642881, pfkla, pfkmb, pfkpa, pfkma.
  D-Tagatose 6-phosphate <=> D-Tagatose 1,6-bisphosphate. UTP + D-Tagatose 6-phosphate <=> UDP + D-Tagatose 1,6-bisphosphate (R03238, EC 2.7.1.11). Catalysed by 6-phosphofructokinase 1: 109642881, pfkla, pfkmb, pfkpa, pfkma.
  D-Tagatose 6-phosphate <=> D-Tagatose 1,6-bisphosphate. ITP + D-Tagatose 6-phosphate <=> IDP + D-Tagatose 1,6-bisphosphate (R03239, EC 2.7.1.11). Catalysed by 6-phosphofructokinase 1: 109642881, pfkla, pfkmb, pfkpa, pfkma.
  D-Galactose <=> Galactitol. D-Galactose + NADPH + H+ <=> Galactitol + NADP+ (R01095, EC 1.1.1.21). Catalysed by aldehyde reductase: 109632879.
  UDP-alpha-D-galactose => Lactose. UDP-alpha-D-galactose + D-Glucose <=> UDP + Lactose (R00503, EC 2.4.1.22). Catalysed by beta-1,4-galactosyltransferase 1: 109629466; beta-1,4-galactosyltransferase 2: b4galt2 (109647156).
  Lactose => alpha-D-Glucose + D-Galactose. Lactose + H2O <=> alpha-D-Glucose + D-Galactose (R01678, EC 3.2.1.108, 3.2.1.23). Catalysed by lactase-phlorizin hydrolase: 109631322, 109631110; beta-galactosidase: glb1 (109637716).
  alpha-D-Glucose <=> alpha-D-Glucose 6-phosphate. ATP + alpha-D-Glucose <=> ADP + alpha-D-Glucose 6-phosphate (R01786, EC 2.7.1.1, 2.7.1.2). Catalysed by hexokinase: 109641845, 109631051, hk2 (109633656), hk1 (109636855), 109644131, 109636918; glucokinase: gck (109637065).
  alpha-D-Glucose 6-phosphate <=> alpha-D-Glucose. alpha-D-Glucose 6-phosphate + H2O <=> alpha-D-Glucose + Orthophosphate (R01788, EC 3.1.3.9). Catalysed by glucose-6-phosphatase: g6pc3 (109640646), g6pc2 (109631238), g6pc1a.2 (109644036), g6pc1a.1 (109644038).
  alpha-D-Galactosyl-(1->3)-1D-myo-inositol <=> D-Galactose + myo-Inositol. alpha-D-Galactosyl-(1->3)-1D-myo-inositol + H2O <=> myo-Inositol + D-Galactose (R01194, EC 3.2.1.22). Catalysed by alpha-galactosidase: gla (109627050).
  Raffinose => Sucrose. Raffinose + H2O <=> D-Galactose + Sucrose (R01103, EC 3.2.1.22). Catalysed by alpha-galactosidase: gla.
  Sucrose => D-Glucose + D-Fructose. Sucrose + H2O <=> D-Fructose + D-Glucose (R00801, EC 3.2.1.20). Catalysed by maltase-glucoamylase: si (109634420); lysosomal alpha-glucosidase: gaa (109638725), gaa2 (109642103); neutral alpha-glucosidase C: 109644861, ganc (109636457).
  Melibiose => D-Galactose + D-Glucose. Melibiose + H2O <=> D-Galactose + D-Glucose (R01101, EC 3.2.1.22). Catalysed by alpha-galactosidase: gla.
  Stachyose => D-Galactose + Raffinose. Stachyose + H2O <=> Raffinose + D-Galactose (R03634, EC 3.2.1.22). Catalysed by alpha-galactosidase: gla.
  D-Gal alpha 1->6D-Gal alpha 1->6D-Glucose => Melibiose + D-Galactose. D-Gal alpha 1->6D-Gal alpha 1->6D-Glucose + H2O <=> D-Galactose + Melibiose (R05549, EC 3.2.1.22). Catalysed by alpha-galactosidase: gla.
  D-Glucose 1-phosphate <=> UDP-glucose. UTP + D-Glucose 1-phosphate <=> Diphosphate + UDP-glucose (R00289, EC 2.7.7.9). Catalysed by UTP--glucose-1-phosphate uridylyltransferase: 109644380, ugp2b (109630975).
  D-Glucose 1-phosphate <=> alpha-D-Glucose 6-phosphate (R00959, EC 5.4.2.2). Catalysed by phosphoglucomutase: pgm1 (109636678), 109637714; phosphoglucomutase / phosphopentomutase: pgm2 (109638416).
  3-beta-D-Galactosyl-sn-glycerol <=> Glycerol + D-Galactose. 3-beta-D-Galactosyl-sn-glycerol + H2O <=> D-Galactose + Glycerol (R01104, EC 3.2.1.22). Catalysed by alpha-galactosidase: gla.
  Epimelibiose <=> D-Mannose + D-Galactose. Epimelibiose + H2O <=> D-Mannose + D-Galactose (R01329, EC 3.2.1.22). Catalysed by alpha-galactosidase: gla.
  Melibiitol <=> D-Sorbitol + D-Galactose. Melibiitol + H2O <=> D-Sorbitol + D-Galactose (R02926, EC 3.2.1.22). Catalysed by alpha-galactosidase: gla.

[Compounds on the reference map, across all species]
UDP-glucose; D-Glucose; UDP-alpha-D-galactose; D-Fructose 6-phosphate; Sucrose; D-Fructose; D-Glucose 1-phosphate; Glycerone phosphate; Glycerol; D-Glyceraldehyde 3-phosphate; D-Galactose; myo-Inositol; D-Mannose; Lactose; alpha-D-Glucose; alpha-D-Galactose 1-phosphate; Raffinose; D-Glyceraldehyde; alpha-D-Glucose 6-phosphate; D-Sorbitol; D-Tagatose; D-Galactonate; alpha-D-Galactose; D-Tagatose 6-phosphate; D-Galactose 6-phosphate; N-Acetyl-D-galactosamine; 2-Dehydro-3-deoxy-D-galactonate; alpha-D-Galactosyl-(1->3)-1D-myo-inositol; 2-Dehydro-3-deoxy-6-phospho-D-galactonate; Stachyose; Galactitol; D-Galactosamine; D-Galactono-1,5-lactone; D-Galactono-1,4-lactone; UDP-alpha-D-galactofuranose; D-Tagatose 1,6-bisphosphate; Lactose 6'-phosphate; Melibiitol; Epimelibiose; 3-beta-D-Galactosyl-sn-glycerol; Melibiose; D-Gal alpha 1->6D-Gal alpha 1->6D-Glucose; Galactan; Galactitol 1-phosphate; N-Acetyl-D-galactosamine 6-phosphate; D-Galactosamine 6-phosphate

Name of this pathway: Galactose metabolism - Paralichthys olivaceus (Japanese flounder)
KEGG pathway pov00052
Class: Metabolism > Carbohydrate metabolism

[Related pathways]
  Glycolysis / Gluconeogenesis; Pentose phosphate pathway; Pentose and glucuronate interconversions; Fructose and mannose metabolism; Amino sugar and nucleotide sugar metabolism
